L-phenylalanine degradation in Kiloniella spongiae

Class: Amino-acid degradation. Proteins placed by automatic annotation (unreviewed entries).

Sub-pathway: acetoacetate and fumarate from L-phenylalanine
Step 1 of 6: phenylalanine 4-monooxygenase (EC 1.14.16.1). Genes: WH96_17910 (A0A0H2MA05)
  (6R)-L-erythro-5,6,7,8-tetrahydrobiopterin + L-phenylalanine + O2 = (4aS,6R)-4a-hydroxy-L-erythro-5,6,7,8-tetrahydrobiopterin + L-tyrosine [RHEA:20273]
